EMBL GEMs Nocardia asteroides NBRC 15531: Galactose metabolism
Organism: Nocardia asteroides NBRC 15531
3 reactions.
The model file names no subsystems; reactions are grouped by the subsystem or pathway that their identifiers have in BiGG, VMH, KEGG or MetaCyc, so a group may be only a fragment of its pathway.

1. Galactose 1 phosphate uridylyltransferase, EC 2.7.7.64
   Alpha-D-Galactose 1-phosphate + H+ + UTP <-> Diphosphate + UDPgalactose  (cytosol)

2. Beta-glucuronidase (tryptophanyl)
   H2O + Tryptophanyl-beta-D-glucuronide -> D-Glucuronate + H+ + L-Tryptophan  (cytosol)

3. Glucuronosyltransferase (tryptophanyl)
   L-Tryptophan + UDP-D-glucuronate <-> UDP + Tryptophanyl-beta-D-glucuronide  (cytosol)